Organism: Alistipes dispar. Proteins placed by automatic annotation (unreviewed entries).

Sub-pathway: N-formimidoyl-L-glutamate from L-histidine
Step 1 of 3: histidine ammonia-lyase (EC 4.3.1.3). Genes: A5CPEGH6_21100 (A0A4Y1X372)
  L-histidine = trans-urocanate + NH4(+) [RHEA:21232]
Step 2 of 3: urocanate hydratase (EC 4.2.1.49). Genes: hutU (A5CPEGH6_21090, A0A4Y1X2F9)
  4-imidazolone-5-propanoate = trans-urocanate + H2O [RHEA:13101]
Step 3 of 3: imidazolonepropionase (EC 3.5.2.7). Genes: hutI (A5CPEGH6_21110, A0A4Y1X2D5)
  4-imidazolone-5-propanoate + H2O = N-formimidoyl-L-glutamate [RHEA:23660]

Not placed at a step:
Other members. Genes: A5CPEGH6_21080 (A0A4Y1X2T9)

Pathway: L-histidine degradation into L-glutamate (amino-acid degradation) in Alistipes dispar.
